Trehalose biosynthesis in Micromonospora inaquosa

Class: Glycan biosynthesis. Proteins placed by automatic annotation (unreviewed entries).

Member: trehalose-phosphatase (EC 3.1.3.12). Genes: otsB (DLJ59_22405, A0A3N9WHA2)
  alpha,alpha-trehalose 6-phosphate + H2O = alpha,alpha-trehalose + phosphate [RHEA:23420]
Other members. Genes: treZ (DLJ59_09145, A0A3N9WV55)
